Entner-Doudoroff pathway in Methylorubrum extorquens AM1

Class: Carbohydrate metabolism. Proteins placed by automatic annotation (unreviewed entries).

Member: phosphogluconate dehydratase (EC 4.2.1.12). Genes: edd (MexAM1_META1p1986, C5B2E0)
  6-phospho-D-gluconate = 2-dehydro-3-deoxy-6-phospho-D-gluconate + H2O [RHEA:17277]
